Organism: Saccharum spontaneum
Source: WildsugarcaneCyc enzyme list, placed on PMN pathways by enzyme name (computationally predicted pathway/genome database)

Reactions in order:
1. ethanol + NAD+ <=> acetaldehyde + NADH + H+ (EC 1.1.1.1)
   enzyme: alcohol dehydrogenase, encoded by SSPON.04G0007630-3C, SSPON.04G0032090-1C, SSPON.01G0016410-2C, SSPON.01G0016420-2C, SSPON.04G0032090-2D, SSPON.01G0027980-1A, SSPON.01G0027980-1P, SSPON.01G0057000-1C, SSPON.01G0016420-1P, SSPON.01G0004860-2D, SSPON.01G0051180-2D, SSPON.01G0016410-3D, SSPON.01G0016420-2P, SSPON.01G0016420-3D, SSPON.01G0027970-2D, SSPON.01G0027980-2D, SSPON.02G0003130-1A, SSPON.05G0016040-1A, SSPON.01G0038180-1B, SSPON.01G0041980-1B, SSPON.05G0016040-1P, SSPON.05G0016040-2B, SSPON.05G0016040-3C, SSPON.05G0034560-1C, SSPON.02G0033870-1B, SSPON.02G0033880-1B, SSPON.07G0030730-1C, SSPON.01G0051180-1C, SSPON.05G0016040-4D, SSPON.05G0034560-1T, SSPON.05G0034560-2D, SSPON.05G0034560-2T, SSPON.02G0033870-2C, SSPON.02G0047060-1C, SSPON.04G0000870-1A, SSPON.01G0004860-1A, SSPON.04G0007620-1A, SSPON.02G0003130-2D, SSPON.02G0033880-2D, SSPON.04G0015510-1A, SSPON.04G0000870-2B, SSPON.01G0016410-1A, SSPON.01G0016420-1A, SSPON.04G0000870-1P, SSPON.04G0030740-1C

Genes (45): SSPON.04G0007630-3C, SSPON.04G0032090-1C, SSPON.01G0016410-2C, SSPON.01G0016420-2C, SSPON.04G0032090-2D, SSPON.01G0027980-1A, SSPON.01G0027980-1P, SSPON.01G0057000-1C, SSPON.01G0016420-1P, SSPON.01G0004860-2D, SSPON.01G0051180-2D, SSPON.01G0016410-3D, SSPON.01G0016420-2P, SSPON.01G0016420-3D, SSPON.01G0027970-2D, SSPON.01G0027980-2D, SSPON.02G0003130-1A, SSPON.05G0016040-1A, SSPON.01G0038180-1B, SSPON.01G0041980-1B, SSPON.05G0016040-1P, SSPON.05G0016040-2B, SSPON.05G0016040-3C, SSPON.05G0034560-1C, SSPON.02G0033870-1B, SSPON.02G0033880-1B, SSPON.07G0030730-1C, SSPON.01G0051180-1C, SSPON.05G0016040-4D, SSPON.05G0034560-1T, SSPON.05G0034560-2D, SSPON.05G0034560-2T, SSPON.02G0033870-2C, SSPON.02G0047060-1C, SSPON.04G0000870-1A, SSPON.01G0004860-1A, SSPON.04G0007620-1A, SSPON.02G0003130-2D, SSPON.02G0033880-2D, SSPON.04G0015510-1A, SSPON.04G0000870-2B, SSPON.01G0016410-1A, SSPON.01G0016420-1A, SSPON.04G0000870-1P, SSPON.04G0030740-1C

The pathway described above is: acetaldehyde biosynthesis I

Identifier: PWY-6333
Synonyms: anoxic acetaldehyde biosynthesis; flooding related acetaldehyde biosynthesis
Pathway class: Acetaldehyde Biosynthesis
Linked pathways: pyruvate -> glycolysis I (from glucose 6-phosphate)
Evidence in the reference record: experimental
References: PMID 12857811

Summary (from the reference record of this pathway):
Acetaldehyde is one of the products that are released by plants into the atmosphere. This compound is reactive and of immense interest to atmospheric chemists, who are not able to account for large amounts of biogenic acetaldehyde [PMID 19538397]. This pathway describes the biosynthesis of acetaldehyde under flooding conditions. Under these conditions acetaldehyde is primarily emmited from the roots. One source of acetaldehyde is ethanol, which is produced under anoxic conditions. The ethanol is reduced to acetaldehyde by alcohol dehydrogenase enzymes. Another source for acetaldehyde is pyruvate. The roots use glycosis as the main source of ATP under flooding, resulting in pyruvate formation. The pyruvate is decarboxylated by the pyruvate decarboxylase (PDC) to form acetaldehyde. Pyruvic decarboxylase (PDC) is essential for the survival of plants under anaerobic conditions [PMID 8806407]. Sequence comparison of cis-regulating signals of acetaldehyde dehydrogenase (adh) from different species such as Nicotiana tabacum, Pisum sativum and Zea mays showed that a short stretch of the promoter region may be involved in the anaerobic regulation of plant adh genes [PMID 3309331].
